Path2Models BMID000000141885: Zeatin biosynthesis
Organism: Marinomonas sp. (strain MWYL1)
1 reaction and 1 gene.
The model assigns no subsystems; reactions are grouped by the KEGG pathway of their KEGG reaction, so a group may be only a fragment of its pathway. Arrows are two-way because the pipeline did not curate directions.

reaction | equation | compartment | EC | gene rule | PMID
MNXR59223_i: delta2-isopentenyl-diphosphate:tRNA isopentenyltransferase | Dimethylallyl diphosphate + polynucleotide ⇌ diphosphate(3-) + tRNA containing 6-isopentenyladenosine | intracellular | 2.5.1.75, 2.5.1.8 | Mmwyl1_2633 | -